Pathway: Pyrimidine metabolism - Qipengyuania aurantiaca
KEGG pathway qar00240
Organism: Qipengyuania aurantiaca (Prokaryotes > Bacteria > Alphaproteobacteria > Qipengyuania)
Genes are placed on KEGG's reference pathway by orthology. The organism may not use every step.
Only part of this genome's gene assignments is listed here.
Class: Metabolism > Nucleotide metabolism

Pyrimidine deoxyribonucleotide biosynthesis, UDP => dTTP (module M00938, complete in this genome)
1. UDP => dUDP. dUDP + Thioredoxin disulfide + H2O <=> Thioredoxin + UDP (R02018, EC 1.17.4.1). Catalysed by ribonucleoside-diphosphate reductase alpha chain: K3148_06485; ribonucleoside-diphosphate reductase beta chain: K3148_06510.
2. dUDP <=> dUTP. ATP + dUDP <=> ADP + dUTP (R02331, EC 2.7.4.6). Catalysed by nucleoside-diphosphate kinase: ndk (K3148_01145).
3. dUTP => dUMP. dUTP + H2O <=> dUMP + Diphosphate (R02100, EC 3.6.1.23). Catalysed by dUTP diphosphatase: dut (K3148_06975).
4. dUMP => dTMP. dUMP + 5,10-Methylenetetrahydrofolate <=> Dihydrofolate + dTMP (R02101, EC 2.1.1.45). Catalysed by thymidylate synthase: thyA (K3148_00290).
5. dTMP => dTDP. ATP + dTMP <=> ADP + dTDP (R02094, EC 2.7.4.9). Catalysed by dTMP kinase: tmk (K3148_12345).
6. dTDP <=> dTTP. ATP + dTDP <=> ADP + dTTP (R02093, EC 2.7.4.6). Catalysed by nucleoside-diphosphate kinase: ndk.

Pyrimidine ribonucleotide biosynthesis, UMP => UDP/UTP,CDP/CTP (module M00052, complete in this genome)
1. UMP <=> UDP. ATP + UMP <=> ADP + UDP (R00158, EC 2.7.4.22). Catalysed by uridylate kinase: pyrH (K3148_10570).
2. UDP <=> UTP. ATP + UDP <=> ADP + UTP (R00156, EC 2.7.4.6). Catalysed by nucleoside-diphosphate kinase: ndk.
3. UTP => CTP. ATP + UTP + Ammonia <=> ADP + Orthophosphate + CTP (R00571, EC 6.3.4.2). Catalysed by CTP synthase: K3148_12560. Alternatively: ATP + UTP + L-Glutamine + H2O <=> ADP + Orthophosphate + CTP + L-Glutamate (R00573, EC 6.3.4.2). Catalysed by CTP synthase: K3148_12560.
4. CTP <=> CDP. ATP + CDP <=> ADP + CTP (R00570, EC 2.7.4.6). Catalysed by nucleoside-diphosphate kinase: ndk.

Deoxyribonucleotide biosynthesis, ADP/GDP/CDP/UDP => dATP/dGTP/dCTP/dUTP (module M00053, complete in this genome)
1. ADP => dADP. dADP + Thioredoxin disulfide + H2O <=> Thioredoxin + ADP (R02017, EC 1.17.4.1). Catalysed by ribonucleoside-diphosphate reductase alpha chain: K3148_06485; ribonucleoside-diphosphate reductase beta chain: K3148_06510.
2. dADP => dATP. ATP + dADP <=> ADP + dATP (R01137, EC 2.7.4.6). Catalysed by nucleoside-diphosphate kinase: ndk.
3. New starting compound: GDP => dGDP. dGDP + Thioredoxin disulfide + H2O <=> GDP + Thioredoxin (R02019, EC 1.17.4.1). Catalysed by ribonucleoside-diphosphate reductase alpha chain: K3148_06485; ribonucleoside-diphosphate reductase beta chain: K3148_06510.
4. dGDP => dGTP. ATP + dGDP <=> ADP + dGTP (R01857, EC 2.7.4.6). Catalysed by nucleoside-diphosphate kinase: ndk.
5. New starting compound: CDP => dCDP. dCDP + Thioredoxin disulfide + H2O <=> Thioredoxin + CDP (R02024, EC 1.17.4.1). Catalysed by ribonucleoside-diphosphate reductase alpha chain: K3148_06485; ribonucleoside-diphosphate reductase beta chain: K3148_06510.
6. dCDP <=> dCTP. ATP + dCDP <=> ADP + dCTP (R02326, EC 2.7.4.6). Catalysed by nucleoside-diphosphate kinase: ndk.
7. New starting compound: UDP => dUDP. Reaction R02018 (K3148_06485, K3148_06510), as in step 1 of module M00938.
8. dUDP <=> dUTP. Reaction R02331 (ndk), as in step 2 of module M00938.

De novo pyrimidine biosynthesis, glutamine (+ PRPP) => UMP (module M00051, partly present)
1. L-Glutamine => Carbamoyl phosphate. 2 ATP + L-Glutamine + HCO3- + H2O <=> 2 ADP + Orthophosphate + L-Glutamate + Carbamoyl phosphate (R00575, EC 6.3.5.5). Catalysed by carbamoyl-phosphate synthase large subunit: carB (K3148_11855); carbamoyl-phosphate synthase small subunit: carA (K3148_11845).
2. Carbamoyl phosphate => N-Carbamoyl-L-aspartate. Carbamoyl phosphate + L-Aspartate <=> Orthophosphate + N-Carbamoyl-L-aspartate (R01397, EC 2.1.3.2). Catalysed by aspartate carbamoyltransferase catalytic subunit: K3148_02370.
3. N-Carbamoyl-L-aspartate <=> (S)-Dihydroorotate. (S)-Dihydroorotate + H2O <=> N-Carbamoyl-L-aspartate (R01993, EC 3.5.2.3). Catalysed by dihydroorotase: K3148_02365, pyrC (K3148_09980).
4. (S)-Dihydroorotate <=> Orotate. (S)-Dihydroorotate + Quinone <=> Orotate + Hydroquinone (R01868, EC 1.3.5.2). Catalysed by dihydroorotate dehydrogenase: K3148_05545.
5. Orotate + 5-Phospho-alpha-D-ribose 1-diphosphate <=> Orotidine 5'-phosphate. Orotidine 5'-phosphate + Diphosphate <=> Orotate + 5-Phospho-alpha-D-ribose 1-diphosphate (R01870, EC 2.4.2.10). Catalysed by orotate phosphoribosyltransferase: pyrE (K3148_09865).
6. Orotidine 5'-phosphate => UMP. Orotidine 5'-phosphate <=> UMP + CO2 (R00965, EC 4.1.1.23). Catalysed by orotidine-5'-phosphate decarboxylase: pyrF (K3148_13585).

Further reactions
UMP => Uridine. UMP + H2O <=> Uridine + Orthophosphate (R00963, EC 3.1.3.5). Catalysed by 5'/3'-nucleotidase: surE (K3148_02490).
dUMP => dUDP. ATP + dUMP <=> ADP + dUDP (R02098, EC 2.7.4.9). Catalysed by dTMP kinase: tmk.
dUMP => Deoxyuridine. dUMP + H2O <=> Deoxyuridine + Orthophosphate (R02102, EC 3.1.3.5). Catalysed by 5'/3'-nucleotidase: surE.
Deoxyuridine => dUMP. ATP + Deoxyuridine <=> ADP + dUMP (R02099, EC 2.7.1.21). Catalysed by thymidine kinase: K3148_09050.
dTMP => Thymidine. dTMP + H2O <=> Thymidine + Orthophosphate (R01569, EC 3.1.3.5). Catalysed by 5'/3'-nucleotidase: surE.
Thymidine => dTMP. ATP + Thymidine <=> ADP + dTMP (R01567, EC 2.7.1.21). Catalysed by thymidine kinase: K3148_09050.
dTTP => dTMP. dTTP + H2O <=> dTMP + Diphosphate (R11323, EC 3.6.1.9). Catalysed by nucleoside triphosphate diphosphatase: mazG (K3148_12375).
UTP => UMP. UTP + H2O <=> UMP + Diphosphate (R00662, EC 3.6.1.9). Catalysed by nucleoside triphosphate diphosphatase: mazG.
CTP => CMP. CTP + H2O <=> CMP + Diphosphate (R00515, EC 3.6.1.9). Catalysed by nucleoside triphosphate diphosphatase: mazG.
CMP => Cytidine. CMP + H2O <=> Cytidine + Orthophosphate (R00511, EC 3.1.3.5). Catalysed by 5'/3'-nucleotidase: surE.
CMP <=> CDP. ATP + CMP <=> ADP + CDP (R00512, EC 2.7.4.25). Catalysed by CMP/dCMP kinase: K3148_13505.
dCMP => Deoxycytidine. dCMP + H2O <=> Deoxycytidine + Orthophosphate (R01664, EC 3.1.3.5). Catalysed by 5'/3'-nucleotidase: surE.
dCMP <=> dCDP. ATP + dCMP <=> ADP + dCDP (R01665, EC 2.7.4.25). Catalysed by CMP/dCMP kinase: K3148_13505.
2'-Deoxy-5-hydroxymethylcytidine-5'-diphosphate => 2'-Deoxy-5-hydroxymethylcytidine-5'-triphosphate. 2'-Deoxy-5-hydroxymethylcytidine-5'-diphosphate + ATP <=> 2'-Deoxy-5-hydroxymethylcytidine-5'-triphosphate + ADP (R00139, EC 2.7.4.6). Catalysed by nucleoside-diphosphate kinase: ndk.
Deoxycytidine => Deoxyuridine. Deoxycytidine + H2O <=> Deoxyuridine + Ammonia (R02485, EC 3.5.4.5). Catalysed by cytidine deaminase: K3148_07780.
dCTP => dUTP. dCTP + H2O <=> dUTP + Ammonia (R02325, EC 3.5.4.13). Catalysed by dCTP deaminase: dcd (K3148_06605).
Cytidine => Uridine. Cytidine + H2O <=> Uridine + Ammonia (R01878, EC 3.5.4.5). Catalysed by cytidine deaminase: K3148_07780.
3'-UMP => Uridine. 3'-UMP + H2O <=> Uridine + Orthophosphate (R01877, EC 3.1.3.6). Catalysed by 5'/3'-nucleotidase: surE.
3'-CMP => Cytidine. 3'-CMP + H2O <=> Cytidine + Orthophosphate (R02370, EC 3.1.3.6). Catalysed by 5'/3'-nucleotidase: surE.

Modules complete in this genome
Pyrimidine ribonucleotide biosynthesis, UMP => UDP/UTP,CDP/CTP (M00052)
Deoxyribonucleotide biosynthesis, ADP/GDP/CDP/UDP => dATP/dGTP/dCTP/dUTP (M00053)
Pyrimidine deoxyribonucleotide biosynthesis, UDP => dTTP (M00938)
